Organism: Glycine max
Source: MapMan bin assignment (MapMan store resource 533)

Genes assigned to this bin (4):
PPCK1, PPCK2, PPCK3, PPCK4

MapMan bin: Protein modification > phosphorylation > CAMK protein kinase superfamily > PEP carboxylase kinase (PPCK)
Identifier: 18.4.5.7
Parent bin: Protein modification > phosphorylation > CAMK protein kinase superfamily
